Photobacterium_phosphoreum_S19_bc15_testmultiplegenomes (TheMEMOLab/SalmonMicrobialGenomeAtlas_SMGA): Ubiquinone and other terpenoid-quinone biosynthesis
Organism: Photobacterium phosphoreum
22 reactions and 16 genes.

1. oxidoreductase
   2-Octaprenyl-3-methyl-6-methoxy-1,4-benzoquinone + Nicotinamide adenine dinucleotide phosphate - reduced + O2 → Water + Nicotinamide adenine dinucleotide phosphate + 2-Octaprenyl-3-methyl-5-hydroxy-6-methoxy-1,4-benzoquinone  (cytosol)
   Genes: Photobacterium_phosphoreum_S19_bc15__testmultiplegenomes.RAST.CDS.1007

2. 3-demethylubiquinone-9 3-o-methyltransferase
   S-Adenosyl-L-methionine + 2-Octaprenyl-3-methyl-5-hydroxy-6-methoxy-1,4-benzoquinone ⇌ S-Adenosyl-L-homocysteine + Ubiquinone-8  (cytosol)
   Genes: Photobacterium_phosphoreum_S19_bc15__testmultiplegenomes.RAST.CDS.2361 or Photobacterium_phosphoreum_S19_bc15__testmultiplegenomes.RAST.CDS.2361

3. Chorismate pyruvate lyase, EC 4.1.3.40
   chorismate → 4-hydroxybenzoate + Pyruvate  (cytosol)
   Genes: Photobacterium_phosphoreum_S19_bc15__testmultiplegenomes.RAST.CDS.454

4. Hydroxybenzoate octaprenyltransferase, EC 2.5.1.39
   4-hydroxybenzoate + all-trans-Octaprenyl diphosphate → 3-Octaprenyl-4-hydroxybenzoate + Diphosphate  (cytosol)
   Genes: Photobacterium_phosphoreum_S19_bc15__testmultiplegenomes.RAST.CDS.455

5. Octaprenyl-hydroxybenzoate decarboxylase, EC 4.1.1.98
   3-Octaprenyl-4-hydroxybenzoate + proton → 2-Octaprenylphenol + Carbon dioxide  (cytosol)
   Genes: Photobacterium_phosphoreum_S19_bc15__testmultiplegenomes.RAST.CDS.401

6. R04987
   2-Octaprenylphenol + proton + Nicotinamide adenine dinucleotide phosphate - reduced + O2 → 2-Octaprenyl-6-hydroxyphenol + Water + Nicotinamide adenine dinucleotide phosphate  (cytosol)
   Genes: Photobacterium_phosphoreum_S19_bc15__testmultiplegenomes.RAST.CDS.810

7. 2-octaprenyl-6-hydroxyphenol methylase, EC 2.1.1.222
   2-Octaprenyl-6-hydroxyphenol + S-Adenosyl-L-methionine → 2-Octaprenyl-6-methoxyphenol + S-Adenosyl-L-homocysteine + proton  (cytosol)
   Genes: Photobacterium_phosphoreum_S19_bc15__testmultiplegenomes.RAST.CDS.2361 or Photobacterium_phosphoreum_S19_bc15__testmultiplegenomes.RAST.CDS.2361

8. 2-octaprenyl-6-methoxyphenol hydroxylase (anaerobic)
   2-Octaprenyl-6-methoxyphenol + 2 ATP + 3 Water + Nicotinamide adenine dinucleotide → 2-Octaprenyl-6-methoxy-1,4-benzoquinol + 2 ADP + 3 proton + Nicotinamide adenine dinucleotide - reduced + 2 hydrogenphosphate  (cytosol)

9. 2-Octaprenyl-6-methoxy-benzoquinol methylase, EC 2.1.1.201
   2-Octaprenyl-6-methoxy-1,4-benzoquinol + S-Adenosyl-L-methionine → 2-Octaprenyl-3-methyl-6-methoxy- 1,4-benzoquinol + S-Adenosyl-L-homocysteine + proton  (cytosol)
   Genes: Photobacterium_phosphoreum_S19_bc15__testmultiplegenomes.RAST.CDS.275

10. 2-Octaprenyl-3-methyl-6-methoxy-1,4-benzoquinol hydroxylase (anaerobic)
   2-Octaprenyl-3-methyl-6-methoxy- 1,4-benzoquinol + 2 ATP + 3 Water + Nicotinamide adenine dinucleotide → 2-Octaprenyl-3-methyl-5-hydroxy-6-methoxy-1,4-benzoquinol + 2 ADP + 3 proton + Nicotinamide adenine dinucleotide - reduced + 2 hydrogenphosphate  (cytosol)

11. 3-Dimethylubiquinonol 3-methyltransferase, EC 2.1.1.64
   2-Octaprenyl-3-methyl-5-hydroxy-6-methoxy-1,4-benzoquinol + S-Adenosyl-L-methionine → S-Adenosyl-L-homocysteine + proton + Ubiquinol-8  (cytosol)
   Genes: Photobacterium_phosphoreum_S19_bc15__testmultiplegenomes.RAST.CDS.2361

12. rxn03396
   2-Octaprenyl-6-methoxyphenol + Nicotinamide adenine dinucleotide phosphate - reduced + O2 → 2-Octaprenyl-6-methoxy-1,4-benzoquinone + Water + proton + Nicotinamide adenine dinucleotide phosphate  (cytosol)
   Genes: Photobacterium_phosphoreum_S19_bc15__testmultiplegenomes.RAST.CDS.809

13. 2-Octaprenylphenol hydroxylase (anaerobic)
   2-Octaprenylphenol + 2 ATP + 3 Water + Nicotinamide adenine dinucleotide → 2-Octaprenyl-6-hydroxyphenol + 2 ADP + 3 proton + Nicotinamide adenine dinucleotide - reduced + 2 hydrogenphosphate  (cytosol)

14. isochorismate synthase, EC 5.4.4.2
   chorismate ⇌ Isochorismate  (cytosol)
   Genes: (Photobacterium_phosphoreum_S19_bc15__testmultiplegenomes.RAST.CDS.1179 or Photobacterium_phosphoreum_S19_bc15__testmultiplegenomes.RAST.CDS.1180) or (Photobacterium_phosphoreum_S19_bc15__testmultiplegenomes.RAST.CDS.1179 or Photobacterium_phosphoreum_S19_bc15__testmultiplegenomes.RAST.CDS.1180)

15. 2-succinyl-5-enolpyruvyl-6-hydroxy-3-cyclohexene-1-carboxylic-acid synthase
   2-Oxoglutarate + proton + Isochorismate → 2-Succinyl-5-enolpyruvyl-6-hydroxy-3-cyclohexene-1-carboxylate + Carbon dioxide  (cytosol)
   Genes: Photobacterium_phosphoreum_S19_bc15__testmultiplegenomes.RAST.CDS.1181

16. 2-succinyl-6-hydroxy-2,4-cyclohexadiene-1-carboxylate synthase, EC 4.2.99.20
   2-Succinyl-5-enolpyruvyl-6-hydroxy-3-cyclohexene-1-carboxylate → 2-Succinyl-6-hydroxy-2,4-cyclohexadiene-1-carboxylate + Pyruvate  (cytosol)
   Genes: Photobacterium_phosphoreum_S19_bc15__testmultiplegenomes.RAST.CDS.1182

17. O-succinylbenzoate-CoA synthase, EC 4.2.1.113
   2-Succinyl-6-hydroxy-2,4-cyclohexadiene-1-carboxylate → Water + o-Succinylbenzoate  (cytosol)
   Genes: Photobacterium_phosphoreum_S19_bc15__testmultiplegenomes.RAST.CDS.1183

18. o-succinylbenzoate-CoA ligase, EC 6.2.1.26
   ATP + Coenzyme A + o-Succinylbenzoate → AMP + Diphosphate + O-Succinylbenzoyl-CoA  (cytosol)
   Genes: Photobacterium_phosphoreum_S19_bc15__testmultiplegenomes.RAST.CDS.1184

19. 1,4-dihydroxy-2-naphthoyl-CoA synthase
   proton + O-Succinylbenzoyl-CoA → 1,4-Dihydroxy-2-naphthoyl-CoA + Water  (cytosol)
   Genes: Photobacterium_phosphoreum_S19_bc15__testmultiplegenomes.RAST.CDS.2010

20. naphthoate synthase, EC 4.1.3.36
   O-Succinylbenzoyl-CoA → Coenzyme A + 1,4-Dihydroxy-2-naphthoate  (cytosol)
   Genes: Photobacterium_phosphoreum_S19_bc15__testmultiplegenomes.RAST.CDS.2010

21. 1,4-dihydroxy-2-naphthoate octaprenyltransferase, EC 2.5.1.74
   1,4-Dihydroxy-2-naphthoate + proton + all-trans-Octaprenyl diphosphate → 2-Demethylmenaquinol 8 + Carbon dioxide + Diphosphate  (cytosol)
   Genes: Photobacterium_phosphoreum_S19_bc15__testmultiplegenomes.RAST.CDS.541

22. S-adenosylmethione:2-demthylmenaquinole methyltransferase (menaquinone 8), EC 2.1.1.163
   2-Demethylmenaquinol 8 + S-Adenosyl-L-methionine → S-Adenosyl-L-homocysteine + proton + Menaquinol 8  (cytosol)
   Genes: Photobacterium_phosphoreum_S19_bc15__testmultiplegenomes.RAST.CDS.275